L-proline biosynthesis in Saccharolobus solfataricus P2

Class: Amino-acid biosynthesis. Proteins placed by automatic annotation (unreviewed entries).

Sub-pathway: L-proline from L-glutamate 5-semialdehyde
Step 1 of 1: pyrroline-5-carboxylate reductase (EC 1.5.1.2). Genes: proC (SSO0495, Q97ZT3)
  L-proline + NADP(+) = (S)-1-pyrroline-5-carboxylate + NADPH + 2 H(+) [RHEA:14109]
  L-proline + NAD(+) = (S)-1-pyrroline-5-carboxylate + NADH + 2 H(+) [RHEA:14105]
